Organism: Desulfotomaculum nigrificans CO-1-SRB. Proteins placed by automatic annotation (unreviewed entries).

Sub-pathway: phenylpyruvate from prephenate
Step 1 of 1: prephenate dehydratase (EC 4.2.1.51). Genes: Desca_0956 (F6B9Y4)
  prephenate + H(+) = 3-phenylpyruvate + CO2 + H2O [RHEA:21648]

Pathway: L-phenylalanine biosynthesis (amino-acid biosynthesis) in Desulfotomaculum nigrificans CO-1-SRB.
